# Selenocompound metabolism - Corynebacterium freneyi
KEGG pathway cfy00450
Organism: Corynebacterium freneyi (Prokaryotes > Bacteria > Actinomycetota > Corynebacterium)
Genes are placed on KEGG's reference pathway by orthology. The organism may not use every step.
Class: Metabolism > Metabolism of other amino acids

Reactions
  L-Selenocysteine => L-Alanine + Hydrogen selenide. L-Selenocysteine + Reduced acceptor <=> Hydrogen selenide + L-Alanine + Acceptor (R03599, EC 4.4.1.16). Catalysed by cysteine desulfurase / selenocysteine lyase: I6L56_02605.
  Selenate => Adenylyl selenate. ATP + Selenate <=> Diphosphate + Adenylyl selenate (R04929, EC 2.7.7.4). Catalysed by sulfate adenylyltransferase subunit 1: I6L56_07570; sulfate adenylyltransferase subunit 2: I6L56_07575.
  L-Selenocysteine => L-Selenocystathionine. O-Phosphorylhomoserine + L-Selenocysteine <=> L-Selenocystathionine + Orthophosphate (R04944, EC 2.5.1.48). Catalysed by cystathionine gamma-synthase: I6L56_08650.
  L-Selenocystathionine => Selenohomocysteine. L-Selenocystathionine + H2O <=> Selenohomocysteine + Ammonia + Pyruvate (R04941, EC 4.4.1.13). Catalysed by cysteine-S-conjugate beta-lyase: I6L56_04820.
  Selenohomocysteine => L-Selenomethionine. Selenohomocysteine + 5-Methyltetrahydropteroyltri-L-glutamate <=> L-Selenomethionine + Tetrahydropteroyltri-L-glutamate (R09365, EC 2.1.1.13, 2.1.1.14). Catalysed by 5-methyltetrahydrofolate--homocysteine methyltransferase: metH (I6L56_02800); 5-methyltetrahydropteroyltriglutamate--homocysteine methyltransferase: metE (I6L56_06535).
  L-Selenomethionine => Selenomethionyl-tRNA(Met). ATP + L-Selenomethionine + tRNA(Met) <=> AMP + Diphosphate + Selenomethionyl-tRNA(Met) (R04773, EC 6.1.1.10). Catalysed by methionyl-tRNA synthetase: metG (I6L56_05960).
  L-Selenocysteine => L-Selenocystathionine. O-Succinyl-L-homoserine + L-Selenocysteine <=> L-Selenocystathionine + Succinate (R04946, EC 2.5.1.48). Catalysed by cystathionine gamma-synthase: I6L56_08650.
  Selenite => Hydrogen selenide. Hydrogen selenide + 3 NADP+ + 3 H2O <=> Selenite + 3 NADPH + 5 H+ (R03596, EC 1.8.1.9). Catalysed by thioredoxin reductase (NADPH): trxB (I6L56_08405).
  Methylselenic acid => Methaneselenol. 2 NADPH + 2 H+ + Methylselenic acid <=> 2 NADP+ + 2 H2O + Methaneselenol (R09372, EC 1.8.1.9). Catalysed by thioredoxin reductase (NADPH): trxB.
